EMBL GEMs Acetobacter indonesiensis 5H 1: Glycerophospholipid metabolism
Organism: Acetobacter indonesiensis 5H 1
105 reactions and 13 genes.
The model file names no subsystems; reactions are grouped by the subsystem or pathway that their identifiers have in BiGG, VMH, KEGG or MetaCyc, so a group may be only a fragment of its pathway.

- 2-Acyl-sn-glycero-3-phosphoethanolamine (n-C12:0) + ATP + Dodecanoate (n-C12:0) => AMP + Phosphatidylethanolamine (didodecanoyl, n-C12:0) + Diphosphate in the cytosol. 2-acyl-glycerophospho-ethanolamine acyltransferase (n-C12:0), encoded by WP_048847159.1.
- 2-Acyl-sn-glycero-3-phosphoethanolamine (n-C14:0) + ATP + Tetradecanoate (n-C14:0) => AMP + Phosphatidylethanolamine (ditetradecanoyl, n-C14:0) + Diphosphate in the cytosol. 2-acyl-glycerophospho-ethanolamine acyltransferase (n-C14:0), encoded by WP_048847159.1.
- 2-Acyl-sn-glycero-3-phosphoethanolamine (n-C14:1) + ATP + Tetradecenoate (n-C14:1) => AMP + Phosphatidylethanolamine (ditetradec-7-enoyl, n-C14:1) + Diphosphate in the cytosol. 2-acyl-glycerophospho-ethanolamine acyltransferase (n-C14:1), encoded by WP_048847159.1.
- 2-Acyl-sn-glycero-3-phosphoethanolamine (n-C16:1) + ATP + Hexadecenoate (n-C16:1) => AMP + Phosphatidylethanolamine (dihexadec-9enoyl, n-C16:1) + Diphosphate in the cytosol. 2-acyl-glycerophospho-ethanolamine acyltransferase (n-C16:1), encoded by WP_048847159.1.
- 2-Acyl-sn-glycero-3-phosphoethanolamine (n-C18:0) + ATP + Octadecanoate (n-C18:0) => AMP + Phosphatidylethanolamine (dioctadecanoyl, n-C18:0) + Diphosphate in the cytosol. 2-acyl-glycerophospho-ethanolamine acyltransferase (n-C18:0) (EC 2.3.1.40), encoded by WP_048847159.1.
- 2-Acyl-sn-glycero-3-phosphoethanolamine (n-C18:1) + ATP + Octadecenoate (n-C18:1) => AMP + Phosphatidylethanolamine (dioctadec-11-enoyl, n-C18:1) + Diphosphate in the cytosol. 2-acyl-glycerophospho-ethanolamine acyltransferase (n-C18:1), encoded by WP_048847159.1.
- Dodecanoyl-ACP (n-C12:0ACP) + H+ + Phosphate => Acyl carrier protein + Dodecanoly-phosphate (n-C12:0) in the cytosol. Acyl-(acyl carrier protein):phosphate acyltransferase (C12:0), encoded by plsX [WP_048844938_1] or (AIN02nite_RS03535 [WP_006557907_1] and plsX [WP_048844938_1]).
- Dodecanoly-phosphate (n-C12:0) + Glycerol 3-phosphate => 1-dodecanoyl-sn-glycerol 3-phosphate + H+ + Phosphate in the cytosol. Acyl-phosphate:glycerol-3-phosphate acyltransferase (C12:0), encoded by plsY [WP_084593478_1].
- 1-dodecanoyl-sn-glycerol 3-phosphate + Dodecanoyl-ACP (n-C12:0ACP) => Acyl carrier protein + 1,2-didodecanoyl-sn-glycerol 3-phosphate in the cytosol. 1-tetradecanoyl-sn-glycerol 3-phosphate O-acyltransferase (n-C12:0) (EC 2.3.1.51), encoded by AIN02nite_RS01840 [WP_048845486_1].
- CTP + H+ + 1,2-didodecanoyl-sn-glycerol 3-phosphate => CDP-1,2-didodecanoylglycerol + Diphosphate in the cytosol. CDP-diacylglycerol synthetase (n-C12:0) (EC 2.7.7.41), encoded by AIN02nite_RS00955 [WP_048844713_1].
- CDP-1,2-didodecanoylglycerol + Glycerol 3-phosphate => CMP + H+ + Phosphatidylglycerophosphate (didodecanoyl, n-C12:0) in the cytosol. Phosphatidylglycerol synthase (n-C12:0) (EC 2.7.8.5), encoded by pgsA [WP_048846648_1].
- H2O + Phosphatidylglycerophosphate (didodecanoyl, n-C12:0) => Phosphatidylglycerol (didodecanoyl, n-C12:0) + Phosphate in the cytosol. Phosphatidylglycerol phosphate phosphatase (n-C14:0) (EC 3.1.3.27), encoded by AIN02nite_RS03705 [WP_048846845_1].
- H+ + Myristoyl-ACP (n-C14:0ACP) + Phosphate => Acyl carrier protein + Tetradecanoyl-phosphate (n-C14:0) in the cytosol. Acyl-(acyl carrier protein):phosphate acyltransferase (C14:0), encoded by plsX [WP_048844938_1] or (AIN02nite_RS03535 [WP_006557907_1] and plsX [WP_048844938_1]).
- Glycerol 3-phosphate + Tetradecanoyl-phosphate (n-C14:0) => 1-tetradecanoyl-sn-glycerol 3-phosphate + H+ + Phosphate in the cytosol. Acyl-phosphate:glycerol-3-phosphate acyltransferase (C14:0), encoded by plsY [WP_084593478_1].
- 1-tetradecanoyl-sn-glycerol 3-phosphate + Myristoyl-ACP (n-C14:0ACP) => Acyl carrier protein + 1,2-ditetradecanoyl-sn-glycerol 3-phosphate in the cytosol. 1-tetradecanoyl-sn-glycerol 3-phosphate O-acyltransferase (n-C14:0) (EC 2.3.1.51), encoded by AIN02nite_RS01840 [WP_048845486_1].
- CTP + H+ + 1,2-ditetradecanoyl-sn-glycerol 3-phosphate => CDP-1,2-ditetradecanoylglycerol + Diphosphate in the cytosol. CDP-diacylglycerol synthetase (n-C14:0) (EC 2.7.7.41), encoded by AIN02nite_RS00955 [WP_048844713_1].
- CDP-1,2-ditetradecanoylglycerol + Glycerol 3-phosphate => CMP + H+ + Phosphatidylglycerophosphate (ditetradecanoyl, n-C14:0) in the cytosol. Phosphatidylglycerol synthase (n-C14:0), encoded by pgsA [WP_048846648_1].
- H2O + Phosphatidylglycerophosphate (ditetradecanoyl, n-C14:0) => Phosphatidylglycerol (ditetradecanoyl, n-C14:0) + Phosphate in the cytosol. Phosphatidylglycerol phosphate phosphatase (n-C14:0), encoded by AIN02nite_RS03705 [WP_048846845_1].
- H+ + Phosphate + Cis-tetradec-7-enoyl-[acyl-carrier protein] (n-C14:1) => Acyl carrier protein + Tetradecanoyl-phosphate (n-C14:1) in the cytosol. Acyl-(acyl carrier protein):phosphate acyltransferase (C14:1), encoded by plsX [WP_048844938_1] or (AIN02nite_RS03535 [WP_006557907_1] and plsX [WP_048844938_1]).
- Glycerol 3-phosphate + Tetradecanoyl-phosphate (n-C14:1) => 1-tetradec-7-enoyl-sn-glycerol 3-phosphate + H+ + Phosphate in the cytosol. Acyl-phosphate:glycerol-3-phosphate acyltransferase (C14:1), encoded by plsY [WP_084593478_1].
- 1-tetradec-7-enoyl-sn-glycerol 3-phosphate + Cis-tetradec-7-enoyl-[acyl-carrier protein] (n-C14:1) => Acyl carrier protein + 1,2-ditetradec-7-enoyl-sn-glycerol 3-phosphate in the cytosol. 1-tetradec-7-enoyl-sn-glycerol 3-phosphate O-acyltransferase (n-C14:1) (EC 2.3.1.51), encoded by AIN02nite_RS01840 [WP_048845486_1].
- CTP + H+ + 1,2-ditetradec-7-enoyl-sn-glycerol 3-phosphate => CDP-1,2-ditetradec-7-enoylglycerol + Diphosphate in the cytosol. CDP-diacylglycerol synthetase (n-C14:1) (EC 2.7.7.41), encoded by AIN02nite_RS00955 [WP_048844713_1].
- CDP-1,2-ditetradec-7-enoylglycerol + Glycerol 3-phosphate => CMP + H+ + Phosphatidylglycerophosphate (ditetradec-7-enoyl, n-C14:1) in the cytosol. Phosphatidylglycerol synthase (n-C14:1), encoded by pgsA [WP_048846648_1].
- H2O + Phosphatidylglycerophosphate (ditetradec-7-enoyl, n-C14:1) => Phosphatidylglycerol (ditetradec-7-enoyl, n-C14:1) + Phosphate in the cytosol. Phosphatidylglycerol phosphate phosphatase (n-C14:1), encoded by AIN02nite_RS03705 [WP_048846845_1].
- H+ + Palmitoyl-ACP (n-C16:0ACP) + Phosphate => Acyl carrier protein + Hexadecanoyl-phosphate (n-C16:0) in the cytosol. Acyl-(acyl carrier protein):phosphate acyltransferase (C16:0), encoded by plsX [WP_048844938_1] or (AIN02nite_RS03535 [WP_006557907_1] and plsX [WP_048844938_1]).
- Glycerol 3-phosphate + Hexadecanoyl-phosphate (n-C16:0) => 1-hexadecanoyl-sn-glycerol 3-phosphate + H+ + Phosphate in the cytosol. Acyl-phosphate:glycerol-3-phosphate acyltransferase (C16:0), encoded by plsY [WP_084593478_1].
- 1-hexadecanoyl-sn-glycerol 3-phosphate + Palmitoyl-ACP (n-C16:0ACP) => Acyl carrier protein + 1,2-dihexadecanoyl-sn-glycerol 3-phosphate in the cytosol. 1-hexadecanoyl-sn-glycerol 3-phosphate O-acyltransferase (n-C16:0) (EC 2.3.1.51), encoded by AIN02nite_RS01840 [WP_048845486_1].
- CTP + H+ + 1,2-dihexadecanoyl-sn-glycerol 3-phosphate => CDP-1,2-dihexadecanoylglycerol + Diphosphate in the cytosol. CDP-diacylglycerol synthetase (n-C16:0) (EC 2.7.7.41), encoded by AIN02nite_RS00955 [WP_048844713_1].
- CDP-1,2-dihexadecanoylglycerol + Myo-Inositol => CMP + H+ + Phosphatidyl 1D myo inositol in the cytosol. CDPPT160, no gene assigned.
- CDP-1,2-dihexadecanoylglycerol + Glycerol 3-phosphate => CMP + H+ + Phosphatidylglycerophosphate (dihexadecanoyl, n-C16:0) in the cytosol. Phosphatidylglycerol synthase (n-C16:0) (EC 2.7.8.5), encoded by pgsA [WP_048846648_1].
- H2O + Phosphatidylglycerophosphate (dihexadecanoyl, n-C16:0) => Phosphatidylglycerol (dihexadecanoyl, n-C16:0) + Phosphate in the cytosol. Phosphatidylglycerol phosphate phosphatase (n-C16:0) (EC 3.1.3.27), encoded by AIN02nite_RS03705 [WP_048846845_1].
- CDP-1,2-dihexadecanoylglycerol + L-Serine => CMP + H+ + Phosphatidylserine (dihexadecanoyl, n-C16:0) in the cytosol. Phosphatidylserine syntase (n-C16:0) (EC 2.7.8.8), encoded by WP_084593492.1.
- H+ + Phosphatidylserine (dihexadecanoyl, n-C16:0) => CO2 + Phosphatidylethanolamine (dihexadecanoyl, n-C16:0) in the cytosol. Phosphatidylserine decarboxylase (n-C16:0) (EC 4.1.1.65), encoded by AIN02nite_RS01900 [WP_048845318_1].
- H+ + Cis-hexadec-9-enoyl-[acyl-carrier protein] (n-C16:1) + Phosphate => Acyl carrier protein + Hexadecanoyl-phosphate (n-C16:1) in the cytosol. Acyl-(acyl carrier protein):phosphate acyltransferase (C16:1), encoded by plsX [WP_048844938_1] or (AIN02nite_RS03535 [WP_006557907_1] and plsX [WP_048844938_1]).
- Glycerol 3-phosphate + Hexadecanoyl-phosphate (n-C16:1) => 1-hexadec-9-enoyl-sn-glycerol 3-phosphate + H+ + Phosphate in the cytosol. Acyl-phosphate:glycerol-3-phosphate acyltransferase (C16:1), encoded by plsY [WP_084593478_1].
- 1-hexadec-9-enoyl-sn-glycerol 3-phosphate + Cis-hexadec-9-enoyl-[acyl-carrier protein] (n-C16:1) => Acyl carrier protein + 1,2-dihexadec-9-enoyl-sn-glycerol 3-phosphate in the cytosol. 1-hexadec-7-enoyl-sn-glycerol 3-phosphate O-acyltransferase (n-C16:1) (EC 2.3.1.51), encoded by AIN02nite_RS01840 [WP_048845486_1].
- CTP + H+ + 1,2-dihexadec-9-enoyl-sn-glycerol 3-phosphate => CDP-1,2-dihexadec-9-enoylglycerol + Diphosphate in the cytosol. CDP-diacylglycerol synthetase (n-C16:1) (EC 2.7.7.41), encoded by AIN02nite_RS00955 [WP_048844713_1].
- CDP-1,2-dihexadec-9-enoylglycerol + Glycerol 3-phosphate => CMP + H+ + Phosphatidylglycerophosphate (dihexadec-9-enoyl, n-C16:1) in the cytosol. Phosphatidylglycerol synthase (n-C16:1) (EC 2.7.8.5), encoded by pgsA [WP_048846648_1].
- H2O + Phosphatidylglycerophosphate (dihexadec-9-enoyl, n-C16:1) => Phosphatidylglycerol (dihexadec-9-enoyl, n-C16:1) + Phosphate in the cytosol. Phosphatidylglycerol phosphate phosphatase (n-C16:1) (EC 3.1.3.27), encoded by AIN02nite_RS03705 [WP_048846845_1].
- H+ + Octadecanoyl-ACP (n-C18:0ACP) + Phosphate => Acyl carrier protein + Octadecanoyl-phosphate (n-C18:0) in the cytosol. Acyl-(acyl carrier protein):phosphate acyltransferase (C18:0), encoded by plsX [WP_048844938_1] or (AIN02nite_RS03535 [WP_006557907_1] and plsX [WP_048844938_1]).
- Glycerol 3-phosphate + Octadecanoyl-phosphate (n-C18:0) => 1-octadecanoyl-sn-glycerol 3-phosphate + H+ + Phosphate in the cytosol. Acyl-phosphate:glycerol-3-phosphate acyltransferase (C18:0), encoded by plsY [WP_084593478_1].
- 1-octadecanoyl-sn-glycerol 3-phosphate + Octadecanoyl-ACP (n-C18:0ACP) => Acyl carrier protein + 1,2-dioctadecanoyl-sn-glycerol 3-phosphate in the cytosol. 1-octadecanoyl-sn-glycerol 3-phosphate O-acyltransferase (n-C18:0) (EC 2.3.1.51), encoded by AIN02nite_RS01840 [WP_048845486_1].
- CTP + H+ + 1,2-dioctadecanoyl-sn-glycerol 3-phosphate => CDP-1,2-dioctadecanoylglycerol + Diphosphate in the cytosol. CDP-diacylglycerol synthetase (n-C18:0) (EC 2.7.7.41), encoded by AIN02nite_RS00955 [WP_048844713_1].
- CDP-1,2-dioctadecanoylglycerol + Glycerol 3-phosphate => CMP + H+ + Phosphatidylglycerophosphate (dioctadecanoyl, n-C18:0) in the cytosol. Phosphatidylglycerol synthase (n-C18:0) (EC 2.7.8.5), encoded by pgsA [WP_048846648_1].
- H2O + Phosphatidylglycerophosphate (dioctadecanoyl, n-C18:0) => Phosphatidylglycerol (dioctadecanoyl, n-C18:0) + Phosphate in the cytosol. Phosphatidylglycerol phosphate phosphatase (n-C18:0) (EC 3.1.3.27), encoded by AIN02nite_RS03705 [WP_048846845_1].
- CDP-1,2-dioctadecanoylglycerol + L-Serine => CMP + H+ + Phosphatidylserine (dioctadecanoyl, n-C18:0) in the cytosol. Phosphatidylserine syntase (n-C18:0) (EC 2.7.8.8), encoded by WP_084593492.1.
- H+ + Phosphatidylserine (dioctadecanoyl, n-C18:0) => CO2 + Phosphatidylethanolamine (dioctadecanoyl, n-C18:0) in the cytosol. Phosphatidylserine decarboxylase (n-C18:0) (EC 4.1.1.65), encoded by AIN02nite_RS01900 [WP_048845318_1].
- H+ + Cis-octadec-11-enoyl-[acyl-carrier protein] (n-C18:1) + Phosphate => Acyl carrier protein + Octadecanoyl-phosphate (n-C18:1) in the cytosol. Acyl-(acyl carrier protein):phosphate acyltransferase (C18:1), encoded by plsX [WP_048844938_1] or (AIN02nite_RS03535 [WP_006557907_1] and plsX [WP_048844938_1]).
- Glycerol 3-phosphate + Octadecanoyl-phosphate (n-C18:1) => 1-octadec-11-enoyl-sn-glycerol 3-phosphate + H+ + Phosphate in the cytosol. Acyl-phosphate:glycerol-3-phosphate acyltransferase (C18:1), encoded by plsY [WP_084593478_1].
- 1-octadec-11-enoyl-sn-glycerol 3-phosphate + Cis-octadec-11-enoyl-[acyl-carrier protein] (n-C18:1) => Acyl carrier protein + 1,2-dioctadec-11-enoyl-sn-glycerol 3-phosphate in the cytosol. 1-octadec-7-enoyl-sn-glycerol 3-phosphate O-acyltransferase (n-C18:1) (EC 2.3.1.51), encoded by AIN02nite_RS01840 [WP_048845486_1].
- CTP + H+ + 1,2-dioctadec-11-enoyl-sn-glycerol 3-phosphate => CDP-1,2-dioctadec-11-enoylglycerol + Diphosphate in the cytosol. CDP-diacylglycerol synthetase (n-C18:1) (EC 2.7.7.41), encoded by AIN02nite_RS00955 [WP_048844713_1].
- CDP-1,2-dioctadec-11-enoylglycerol + Glycerol 3-phosphate => CMP + H+ + Phosphatidylglycerophosphate (dioctadec-11-enoyl, n-C18:1) in the cytosol. Phosphatidylglycerol synthase (n-C18:1) (EC 2.7.8.5), encoded by pgsA [WP_048846648_1].
- H2O + Phosphatidylglycerophosphate (dioctadec-11-enoyl, n-C18:1) => Phosphatidylglycerol (dioctadec-11-enoyl, n-C18:1) + Phosphate in the cytosol. Phosphatidylglycerol phosphate phosphatase (n-C18:1) (EC 3.1.3.27), encoded by AIN02nite_RS03705 [WP_048846845_1].
- Acetol + H+ + NADH => (R)-Propane-1,2-diol + NAD+ in the cytosol. Aldose reductase (acetol), no gene assigned.
- 1,2-Diacyl-sn-glycerol (dihexadecanoyl, n-C16:0) + ATP => ADP + H+ + 1,2-dihexadecanoyl-sn-glycerol 3-phosphate in the cytosol. Diacylglycerol kinase (n-C16:0) (EC 2.7.1.107), no gene assigned.
- Glycerophosphoglycerol + H2O => Glycerol + Glycerol 3-phosphate + H+ in the periplasm. Glycerophosphodiester phosphodiesterase (Glycerophosphoglycerol) (EC 3.1.4.46), encoded by AIN02nite_RS10665 [WP_048845111_1].
- 2 Phosphatidylglycerol (didodecanoyl, n-C12:0) <=> Cardiolipin (tetradodecanoyl, n-C12:0) + Glycerol in the periplasm. Cardiolipin synthase (periplasmic, n-C12:0), encoded by WP_084593608.1.
- Cardiolipin (tetradodecanoyl, n-C12:0) + H2O => H+ + 1,2-didodecanoyl-sn-glycerol 3-phosphate + Phosphatidylglycerol (didodecanoyl, n-C12:0) in the periplasm. Cardiolipin hydrolase (periplasm, n-C12:0), no gene assigned.
- H2O + 1,2-didodecanoyl-sn-glycerol 3-phosphate => 1-dodecanoyl-sn-glycerol 3-phosphate + Dodecanoate (n-C12:0) + H+ in the periplasm. Phospholipase A2 (phosphatidate, n-C12:0) (periplasm) (EC 3.1.1.4), no gene assigned.
- 1-dodecanoyl-sn-glycerol 3-phosphate + H2O => Dodecanoate (n-C12:0) + Glycerol 3-phosphate + H+ in the periplasm. Lysophospholipase L1 (2-acylglycerophosphotidate, n-C12:0) (periplasm) (EC 3.1.1.5), no gene assigned.
- 2 Phosphatidylglycerol (ditetradecanoyl, n-C14:0) <=> Cardiolipin (tetratetradecanoyl, n-C14:0) + Glycerol in the periplasm. Cardiolipin synthase (periplasmic, n-C14:0), encoded by WP_084593608.1.
- Cardiolipin (tetratetradecanoyl, n-C14:0) + H2O => H+ + 1,2-ditetradecanoyl-sn-glycerol 3-phosphate + Phosphatidylglycerol (ditetradecanoyl, n-C14:0) in the periplasm. Cardiolipin hydrolase (periplasm, n-C14:0), no gene assigned.
- H2O + 1,2-ditetradecanoyl-sn-glycerol 3-phosphate => 1-tetradecanoyl-sn-glycerol 3-phosphate + H+ + Tetradecanoate (n-C14:0) in the periplasm. Phospholipase A2 (phosphatidate, n-C14:0) (periplasm) (EC 3.1.1.4), no gene assigned.
- 1-tetradecanoyl-sn-glycerol 3-phosphate + H2O => Glycerol 3-phosphate + H+ + Tetradecanoate (n-C14:0) in the periplasm. Lysophospholipase L1 (2-acylglycerophosphotidate, n-C14:0) (periplasm) (EC 3.1.1.5), no gene assigned.
- 2 Phosphatidylglycerol (ditetradec-7-enoyl, n-C14:1) <=> Cardiolipin (tetratetradec-7-enoyl, n-C14:1) + Glycerol in the periplasm. Cardiolipin synthase (periplasmic, n-C14:1), encoded by WP_084593608.1.
- Cardiolipin (tetratetradec-7-enoyl, n-C14:1) + H2O => H+ + 1,2-ditetradec-7-enoyl-sn-glycerol 3-phosphate + Phosphatidylglycerol (ditetradec-7-enoyl, n-C14:1) in the periplasm. Cardiolipin hydrolase (periplasm, n-C14:1), no gene assigned.
- H2O + 1,2-ditetradec-7-enoyl-sn-glycerol 3-phosphate => 1-tetradec-7-enoyl-sn-glycerol 3-phosphate + H+ + Tetradecenoate (n-C14:1) in the periplasm. Phospholipase A2 (phosphatidate, n-C14:1) (periplasm) (EC 3.1.1.4), no gene assigned.
- 1-tetradec-7-enoyl-sn-glycerol 3-phosphate + H2O => Glycerol 3-phosphate + H+ + Tetradecenoate (n-C14:1) in the periplasm. Lysophospholipase L1 (2-acylglycerophosphotidate, n-C14:1) (periplasm) (EC 3.1.1.5), no gene assigned.
- 2 Phosphatidylglycerol (dihexadecanoyl, n-C16:0) <=> Cardiolipin (tetrahexadecanoyl, n-C16:0) + Glycerol in the periplasm. Cardiolipin synthase (periplasmic, n-C16:0), encoded by WP_084593608.1.
- Cardiolipin (tetrahexadecanoyl, n-C16:0) + H2O => H+ + 1,2-dihexadecanoyl-sn-glycerol 3-phosphate + Phosphatidylglycerol (dihexadecanoyl, n-C16:0) in the periplasm. Cardiolipin hydrolase (periplasm, n-C16:0), no gene assigned.
- H2O + 1,2-dihexadecanoyl-sn-glycerol 3-phosphate => 1-hexadecanoyl-sn-glycerol 3-phosphate + H+ + Hexadecanoate (n-C16:0) in the periplasm. Phospholipase A2 (phosphatidate, n-C16:0) (periplasm) (EC 3.1.1.4), no gene assigned.
- 1-hexadecanoyl-sn-glycerol 3-phosphate + H2O => Glycerol 3-phosphate + H+ + Hexadecanoate (n-C16:0) in the periplasm. Lysophospholipase L1 (2-acylglycerophosphotidate, n-C16:0) (periplasm) (EC 3.1.1.5), no gene assigned.
- 2 Phosphatidylglycerol (dihexadec-9-enoyl, n-C16:1) <=> Cardiolipin (tetrahexadec-9-enoyl, n-C16:1) + Glycerol in the periplasm. Cardiolipin synthase (periplasmic, n-C16:1), encoded by WP_084593608.1.
- Cardiolipin (tetrahexadec-9-enoyl, n-C16:1) + H2O => H+ + 1,2-dihexadec-9-enoyl-sn-glycerol 3-phosphate + Phosphatidylglycerol (dihexadec-9-enoyl, n-C16:1) in the periplasm. Cardiolipin hydrolase (periplasm, n-C16:1), no gene assigned.
- H2O + 1,2-dihexadec-9-enoyl-sn-glycerol 3-phosphate => 1-hexadec-9-enoyl-sn-glycerol 3-phosphate + H+ + Hexadecenoate (n-C16:1) in the periplasm. Phospholipase A2 (phosphatidate, n-C16:1) (periplasm), no gene assigned.
- 1-hexadec-9-enoyl-sn-glycerol 3-phosphate + H2O => Glycerol 3-phosphate + H+ + Hexadecenoate (n-C16:1) in the periplasm. Lysophospholipase L1 (2-acylglycerophosphotidate, n-C16:1) (periplasm), no gene assigned.
- 2 Phosphatidylglycerol (dioctadecanoyl, n-C18:0) <=> Cardiolipin (tetraoctadecanoyl, n-C18:0) + Glycerol in the periplasm. Cardiolipin synthase (periplasmic, n-C18:0), encoded by WP_084593608.1.
- Cardiolipin (tetraoctadecanoyl, n-C18:0) + H2O => H+ + 1,2-dioctadecanoyl-sn-glycerol 3-phosphate + Phosphatidylglycerol (dioctadecanoyl, n-C18:0) in the periplasm. Cardiolipin hydrolase (periplasm, n-C18:0), no gene assigned.
- H2O + 1,2-dioctadecanoyl-sn-glycerol 3-phosphate => 1-octadecanoyl-sn-glycerol 3-phosphate + H+ + Octadecanoate (n-C18:0) in the periplasm. Phospholipase A2 (phosphatidate, n-C18:0) (periplasm) (EC 3.1.1.4), no gene assigned.
- 1-octadecanoyl-sn-glycerol 3-phosphate + H2O => Glycerol 3-phosphate + H+ + Octadecanoate (n-C18:0) in the periplasm. Lysophospholipase L1 (2-acylglycerophosphotidate, n-C18:0) (periplasm) (EC 3.1.1.5), no gene assigned.
- 2 Phosphatidylglycerol (dioctadec-11-enoyl, n-C18:1) <=> Cardiolipin (tetraoctadec-11-enoyl, n-C18:1) + Glycerol in the periplasm. Cardiolipin synthase (periplasmic, n-C18:1), encoded by WP_084593608.1.
- Cardiolipin (tetraoctadec-11-enoyl, n-C18:1) + H2O => H+ + 1,2-dioctadec-11-enoyl-sn-glycerol 3-phosphate + Phosphatidylglycerol (dioctadec-11-enoyl, n-C18:1) in the periplasm. Cardiolipin hydrolase (periplasm, n-C18:1), no gene assigned.
- H2O + 1,2-dioctadec-11-enoyl-sn-glycerol 3-phosphate => 1-octadec-11-enoyl-sn-glycerol 3-phosphate + H+ + Octadecenoate (n-C18:1) in the periplasm. Phospholipase A2 (phosphatidate, n-C18:1) (periplasm), no gene assigned.
- 1-octadec-11-enoyl-sn-glycerol 3-phosphate + H2O => Glycerol 3-phosphate + H+ + Octadecenoate (n-C18:1) in the periplasm. Lysophospholipase L1 (2-acylglycerophosphotidate, n-C18:1) (periplasm), no gene assigned.
- 2-Acyl-sn-glycero-3-phosphoethanolamine (n-C16:0) + H2O => Sn-Glycero-3-phosphoethanolamine + H+ + Hexadecanoate (n-C16:0) in the cytosol. Lysophospholipase L2 (2-acylglycerophosphoethanolamine, n-C16:0) (EC 3.1.1.5), no gene assigned.
- Sn-Glycero-3-phosphoethanolamine + H2O => Ethanolamine + Glycerol 3-phosphate + H+ in the cytosol. Glycerophosphodiester phosphodiesterase (Glycerophosphoethanolamine) (EC 3.1.4.46), encoded by AIN02nite_RS10665 [WP_048845111_1].
- Glycerol 3-phosphate + NAD+ <=> Dihydroxyacetone phosphate + H+ + NADH in the cytosol. Glycerol-3-phosphate dehydrogenase (NAD) (EC 1.1.1.94), encoded by AIN02nite_RS10560 [WP_048845093_1].
- Dihydroxyacetone phosphate + H+ + NADPH => Glycerol 3-phosphate + NADP+ in the cytosol. Glycerol-3-phosphate dehydrogenase (NADP) (EC 1.1.1.94), encoded by AIN02nite_RS10560 [WP_048845093_1].
- 2-Acyl-sn-glycero-3-phosphoethanolamine (n-C16:0) + ATP + Hexadecanoate (n-C16:0) => AMP + Phosphatidylethanolamine (dihexadecanoyl, n-C16:0) + Diphosphate in the cytosol. 2-acyl-glycerophospho-ethanolamine acyltransferase (n-C16:0) (EC 2.3.1.40), encoded by WP_048847159.1.
- H2O + Phosphatidylglycerophosphate (didodecanoyl, n-C12:0) => Phosphatidylglycerol (didodecanoyl, n-C12:0) + Phosphate in the periplasm. Phosphatidylglycerol phosphate phosphatase (periplasm, n-C14:0) (EC 3.1.3.27), encoded by AIN02nite_RS03705 [WP_048846845_1].
- H2O + Phosphatidylglycerophosphate (ditetradecanoyl, n-C14:0) => Phosphatidylglycerol (ditetradecanoyl, n-C14:0) + Phosphate in the periplasm. Phosphatidylglycerol phosphate phosphatase (periplasm, n-C14:0), encoded by AIN02nite_RS03705 [WP_048846845_1].
- H2O + Phosphatidylglycerophosphate (ditetradec-7-enoyl, n-C14:1) => Phosphatidylglycerol (ditetradec-7-enoyl, n-C14:1) + Phosphate in the periplasm. Phosphatidylglycerol phosphate phosphatase (periplasm, n-C14:1), encoded by AIN02nite_RS03705 [WP_048846845_1].
- H2O + Phosphatidylglycerophosphate (dihexadecanoyl, n-C16:0) => Phosphatidylglycerol (dihexadecanoyl, n-C16:0) + Phosphate in the periplasm. Phosphatidylglycerol phosphate phosphatase (periplasm, n-C16:0) (EC 3.1.3.27), encoded by AIN02nite_RS03705 [WP_048846845_1].
- H2O + Phosphatidylglycerophosphate (dihexadec-9-enoyl, n-C16:1) => Phosphatidylglycerol (dihexadec-9-enoyl, n-C16:1) + Phosphate in the periplasm. Phosphatidylglycerol phosphate phosphatase (periplasm, n-C16:1) (EC 3.1.3.27), encoded by AIN02nite_RS03705 [WP_048846845_1].
- H2O + Phosphatidylglycerophosphate (dioctadecanoyl, n-C18:0) => Phosphatidylglycerol (dioctadecanoyl, n-C18:0) + Phosphate in the periplasm. Phosphatidylglycerol phosphate phosphatase (periplasm, n-C18:0) (EC 3.1.3.27), encoded by AIN02nite_RS03705 [WP_048846845_1].
- H2O + Phosphatidylglycerophosphate (dioctadec-11-enoyl, n-C18:1) => Phosphatidylglycerol (dioctadec-11-enoyl, n-C18:1) + Phosphate in the periplasm. Phosphatidylglycerol phosphate phosphatase (periplasm, n-C18:1) (EC 3.1.3.27), encoded by AIN02nite_RS03705 [WP_048846845_1].
- H2O + Phosphatidylethanolamine (didodecanoyl, n-C12:0) => 2-Acyl-sn-glycero-3-phosphoethanolamine (n-C12:0) + Dodecanoate (n-C12:0) + H+ in the periplasm. Phospholipase A1 (phosphatidylethanolamine, n-C12:0) (periplasm), no gene assigned.
- H2O + Phosphatidylethanolamine (ditetradecanoyl, n-C14:0) => 2-Acyl-sn-glycero-3-phosphoethanolamine (n-C14:0) + H+ + Tetradecanoate (n-C14:0) in the periplasm. Phospholipase A1 (phosphatidylethanolamine, n-C14:0) (periplasm), no gene assigned.
- H2O + Phosphatidylethanolamine (ditetradec-7-enoyl, n-C14:1) => 2-Acyl-sn-glycero-3-phosphoethanolamine (n-C14:1) + H+ + Tetradecenoate (n-C14:1) in the periplasm. Phospholipase A1 (phosphatidylethanolamine, n-C14:1) (periplasm), no gene assigned.
- H2O + Phosphatidylethanolamine (dihexadecanoyl, n-C16:0) => 2-Acyl-sn-glycero-3-phosphoethanolamine (n-C16:0) + H+ + Hexadecanoate (n-C16:0) in the periplasm. Phospholipase A1 (phosphatidylethanolamine, n-C16:0) (periplasm) (EC 3.1.1.32), no gene assigned.
- H2O + Phosphatidylethanolamine (dihexadec-9enoyl, n-C16:1) => 2-Acyl-sn-glycero-3-phosphoethanolamine (n-C16:1) + H+ + Hexadecenoate (n-C16:1) in the periplasm. Phospholipase A1 (phosphatidylethanolamine, n-C16:1) (periplasm), no gene assigned.
- H2O + Phosphatidylethanolamine (dioctadec-11-enoyl, n-C18:1) => 2-Acyl-sn-glycero-3-phosphoethanolamine (n-C18:1) + H+ + Octadecenoate (n-C18:1) in the periplasm. Phospholipase A1 (phosphatidylethanolamine, n-C18:1) (periplasm), no gene assigned.
- H2O + Phosphatidylethanolamine (dioctadecanoyl, n-C18:0) => 1-Acyl-sn-glycero-3-phosphoethanolamine (n-C18:0) + H+ + Octadecanoate (n-C18:0) in the periplasm. Phospholipase A2 (phosphatidylethanolamine, n-C18:0) (periplasm), no gene assigned.
- 1-Acyl-sn-glycero-3-phosphoethanolamine (n-C18:0) + H2O => Sn-Glycero-3-phosphoethanolamine + H+ + Octadecanoate (n-C18:0) in the periplasm. Lysophospholipase L1 (2-acylglycerophosphoethanolamine, n-C18:0) (periplasm), no gene assigned.
- Sn-Glycero-3-phosphoethanolamine + H2O => Ethanolamine + Glycerol 3-phosphate + H+ in the periplasm. Glycerophosphodiester phosphodiesterase (Glycerophosphoethanolamine) (EC 3.1.4.46), encoded by AIN02nite_RS10665 [WP_048845111_1].